# GPC3
Organism: Canis lupus familiaris

Ligands in cell-cell communication lists:
- FAT1: listed by ConnectomeDB2025; inferred from the human pair; PMID 33420124
- IHH: listed by ConnectomeDB2025; inferred from the human pair; PMID 23665349
- LRRTM4: listed by ConnectomeDB2025; inferred from the human pair; PMID 23911103
- WNT3A: listed by ConnectomeDB2025; inferred from the human pair; PMID 30963603